L-phenylalanine biosynthesis in Kribbella jiaozuonensis

Class: Amino-acid biosynthesis. Proteins placed by automatic annotation (unreviewed entries).

Sub-pathway: phenylpyruvate from prephenate
Step 1 of 1: prephenate dehydratase (EC 4.2.1.51). Genes: FDA38_09650 (A0A4U3M2T8)
  prephenate + H(+) = 3-phenylpyruvate + CO2 + H2O [RHEA:21648]
